Organism: Pannonibacter tanglangensis. Proteins placed by automatic annotation (unreviewed entries).

Sub-pathway: L-ornithine and urea from L-arginine
Step 1 of 1: arginase (EC 3.5.3.1). Genes: rocF (GWI72_08200, A0A7X5F2F3)
  L-arginine + H2O = urea + L-ornithine [RHEA:20569]

Pathway: urea cycle (nitrogen metabolism) in Pannonibacter tanglangensis.
